# Protein biosynthesis > aminoacyl-tRNA synthetase activities > glycine-tRNA ligase

Organism: Cyanidioschyzon merolae
Source: MapMan bin assignment (Mercator4 X4, Ensembl Plants 39)

Genes assigned to this bin (2):
- CYME_CMC037C (glycine--tRNA ligase, class II)
- CYME_CMC054C (glycine--tRNA ligase)

Identifier: 17.2.9
Parent bin: Protein biosynthesis > aminoacyl-tRNA synthetase activities
